A KEGG organism pathway
Organism: Flavobacterium okayamense (Prokaryotes > Bacteria > Bacteroidota > Flavobacterium)
Genes are placed on KEGG's reference pathway by orthology. The organism may not use every step.
Only part of this genome's gene assignments is listed here.

Reactions:
* alpha-Aminopropiononitrile => Alanine. alpha-Aminopropiononitrile + 2 H2O <=> Alanine + Ammonia (R03542, EC 3.5.5.1). Catalysed by nitrilase: KK2020170_19780.
* gamma-Amino-gamma-cyanobutanoate => Glutamate. gamma-Amino-gamma-cyanobutanoate + 2 H2O <=> Glutamate + Ammonia (R01887, EC 3.5.5.1). Catalysed by nitrilase: KK2020170_19780.
* L-Asparagine => L-Aspartate. L-Asparagine + H2O <=> L-Aspartate + Ammonia (R00485, EC 3.5.1.1). Catalysed by L-asparaginase: ansA (KK2020170_08750).
* Glycine <=> L-Serine. 5,10-Methylenetetrahydrofolate + Glycine + H2O <=> Tetrahydrofolate + L-Serine (R00945, EC 2.1.2.1). Catalysed by glycine hydroxymethyltransferase: glyA (KK2020170_23350).

The pathway described above: Cyanoamino acid metabolism - Flavobacterium okayamense
KEGG pathway fok00460
Class: Metabolism > Metabolism of other amino acids
